Pathway: Glyoxylate and dicarboxylate metabolism - Vibrio furnissii
KEGG pathway vfu00630
Organism: Vibrio furnissii (Prokaryotes > Bacteria > other Gammaproteobacteria > Vibrio)
Genes are placed on KEGG's reference pathway by orthology. The organism may not use every step.
Class: Metabolism > Carbohydrate metabolism

Glyoxylate cycle (module M00012, complete in this genome)
(1) Acetyl-CoA + Oxaloacetate <=> Citrate. Citrate + CoA <=> Acetyl-CoA + H2O + Oxaloacetate (R00351, EC 2.3.3.1, 2.3.3.5). Catalysed by citrate synthase: vfu_A01229; 2-methylcitrate synthase: vfu_A01815.
(2) Citrate <=> cis-Aconitate. Citrate <=> cis-Aconitate + H2O (R01325, EC 4.2.1.3). Catalysed by aconitate hydratase 2 / 2-methylisocitrate dehydratase: vfu_A00899.
(3) cis-Aconitate <=> Isocitrate. Isocitrate <=> cis-Aconitate + H2O (R01900, EC 4.2.1.3). Catalysed by aconitate hydratase 2 / 2-methylisocitrate dehydratase: vfu_A00899.
(4) Isocitrate => Glyoxylate. Isocitrate <=> Succinate + Glyoxylate (R00479, EC 4.1.3.1). Catalysed by isocitrate/methylisocitrate lyase: vfu_A02799.
(5) Acetyl-CoA + Glyoxylate <=> (S)-Malate. (S)-Malate + CoA <=> Acetyl-CoA + H2O + Glyoxylate (R00472, EC 2.3.3.9). Catalysed by malate synthase: vfu_A02800.
(6) (S)-Malate <=> Oxaloacetate. (S)-Malate + NAD+ <=> Oxaloacetate + NADH + H+ (R00342, EC 1.1.1.37). Catalysed by malate dehydrogenase: vfu_A03084.

Further reactions
- Acetyl-CoA => Acetoacetyl-CoA. 2 Acetyl-CoA <=> CoA + Acetoacetyl-CoA (R00238, EC 2.3.1.9). Catalysed by acetyl-CoA C-acetyltransferase: vfu_B00320, vfu_B01428.
- Acetoacetyl-CoA => (R)-3-Hydroxybutanoyl-CoA. (R)-3-Hydroxybutanoyl-CoA + NADP+ <=> Acetoacetyl-CoA + NADPH + H+ (R01977, EC 1.1.1.36). Catalysed by acetoacetyl-CoA reductase: vfu_B00321.
- 2-Phosphoglycolate => Glycolate. 2-Phosphoglycolate + H2O <=> Glycolate + Orthophosphate (R01334, EC 3.1.3.18). Catalysed by phosphoglycolate phosphatase: vfu_A00639.
- Glyoxylate + L-Glutamate => 2-Oxoglutarate + Glycine. Glycine + 2-Oxoglutarate <=> Glyoxylate + L-Glutamate (R00372, EC 2.6.1.44). Catalysed by alanine-glyoxylate transaminase / serine-glyoxylate transaminase / serine-pyruvate transaminase: vfu_A03125.
- Glyoxylate => Glycine. L-Alanine + Glyoxylate <=> Pyruvate + Glycine (R00369, EC 2.6.1.44). Catalysed by alanine-glyoxylate transaminase / serine-glyoxylate transaminase / serine-pyruvate transaminase: vfu_A03125.
- Glycine => L-Serine. 5,10-Methylenetetrahydrofolate + Glycine + H2O <=> Tetrahydrofolate + L-Serine (R00945, EC 2.1.2.1). Catalysed by glycine hydroxymethyltransferase: vfu_A02660, vfu_B01364.
- L-Serine + Glyoxylate <=> Hydroxypyruvate + Glycine (R00588, EC 2.6.1.45). Catalysed by alanine-glyoxylate transaminase / serine-glyoxylate transaminase / serine-pyruvate transaminase: vfu_A03125.
- Hydroxypyruvate => D-Glycerate. D-Glycerate + NAD+ <=> Hydroxypyruvate + NADH + H+ (R01388, EC 1.1.1.29, 1.1.1.81). Catalysed by glycerate dehydrogenase: vfu_A00756; glyoxylate/hydroxypyruvate/2-ketogluconate reductase: vfu_B00592.
- Hydroxypyruvate => D-Glycerate. D-Glycerate + NADP+ <=> Hydroxypyruvate + NADPH + H+ (R01392, EC 1.1.1.79, 1.1.1.81). Catalysed by glyoxylate/hydroxypyruvate/2-ketogluconate reductase: vfu_B00592.
- Glycine => Ammonia. Glycine + Tetrahydrofolate + NAD+ <=> 5,10-Methylenetetrahydrofolate + Ammonia + CO2 + NADH + H+ (R01221, EC 1.4.1.27). Catalysed by glycine cleavage system P protein (glycine dehydrogenase): vfu_B01361; dihydrolipoyl dehydrogenase: vfu_B00911, vfu_A00882; glycine cleavage system T protein (aminomethyltransferase): vfu_B01366.
- Formate <=> CO2. Formate + NAD+ <=> H+ + CO2 + NADH (R00519, EC 1.17.1.9). Catalysed by formate dehydrogenase major subunit: vfu_B01035, vfu_A01884; formate dehydrogenase iron-sulfur subunit: vfu_A01885; formate dehydrogenase subunit gamma: vfu_A01886.
- Glycolate <=> Glyoxylate. Glycolate + NADP+ <=> Glyoxylate + NADPH + H+ (R00465, EC 1.1.1.79). Catalysed by glyoxylate/hydroxypyruvate/2-ketogluconate reductase: vfu_B00592.
- Glycolate <=> Glyoxylate. Glycolate + NAD+ <=> Glyoxylate + NADH + H+ (R00717, EC 1.1.1.29). Catalysed by glycerate dehydrogenase: vfu_A00756.
- L-Glutamate => L-Glutamine. ATP + L-Glutamate + Ammonia <=> ADP + Orthophosphate + L-Glutamine (R00253, EC 6.3.1.2). Catalysed by glutamine synthetase: vfu_A00498.
- D-Glycerate => 2-Phospho-D-glycerate. D-Glycerate + ATP <=> 2-Phospho-D-glycerate + ADP (R08572, EC 2.7.1.165). Catalysed by glycerate 2-kinase: vfu_B01214, vfu_B00588.
- Acetate => Acetyl-CoA. ATP + Acetate + CoA <=> AMP + Diphosphate + Acetyl-CoA (R00235, EC 6.2.1.1). Catalysed by acetyl-CoA synthetase: vfu_A00066.
- 4-Hydroxy-2-oxoglutarate <=> Pyruvate + Glyoxylate (R00470, EC 4.1.3.42). Catalysed by 2-dehydro-3-deoxyphosphogluconate aldolase / (4S)-4-hydroxy-2-oxoglutarate aldolase: vfu_A00536, vfu_B01230, vfu_A02209.
- N-Formylderivatives => Formate. 10-Formyltetrahydrofolate + H2O <=> Formate + Tetrahydrofolate (R00944, EC 3.5.1.10). Catalysed by formyltetrahydrofolate deformylase: vfu_A02481.

Compounds on the reference map, across all species
Oxygen; CO2; Ammonia; Pyruvate; Acetyl-CoA; L-Glutamate; 2-Oxoglutarate; Hydrogen peroxide; Acetate; Oxaloacetate; Glycine; Succinate; Glyoxylate; Formate; L-Glutamine; L-Serine; Succinyl-CoA; Propanoyl-CoA; Glycerone phosphate; Butanoyl-CoA; (S)-Malate; Citrate; Glycolate; Hydroxypyruvate; 3-Phospho-D-glycerate; Oxalate; D-Glycerate; Glycolaldehyde; Isocitrate; Oxalyl-CoA; Acetoacetyl-CoA; cis-Aconitate; meso-Tartaric acid; 2-Phospho-D-glycerate; (S)-Methylmalonyl-CoA; Formyl-CoA; Crotonoyl-CoA; Pentanoyl-CoA; (R,R)-Tartaric acid; Dihydroxyfumarate; 2-Phosphoglycolate; 4-Hydroxy-2-oxoglutarate; 2-Hydroxy-3-oxopropanoate; D-Ribulose 1,5-bisphosphate; (R)-Methylmalonyl-CoA; Ethylene glycol; Mesaconate; 3-Ethylmalate; 3-Oxalomalate; 3-Propylmalate; Formyl phosphate; 2-Hydroxy-3-oxoadipate; 2-Hydroxy-3-oxosuccinate; trans-2,3-Epoxysuccinate; (R)-3-Hydroxybutanoyl-CoA; L-threo-3-Methylaspartate; L-Malyl-CoA; L-erythro-3-Methylmalyl-CoA; 2-Methylfumaryl-CoA; N-Formylderivatives; (2S)-Ethylmalonyl-CoA; (2S)-Methylsuccinyl-CoA; (2R)-Ethylmalonyl-CoA; D-Ribulose 1-phosphate

Modules complete in this genome
- Glyoxylate cycle (M00012)
- Glycine cleavage system (M00621)

Related pathways
- Glycolysis / Gluconeogenesis; Citrate cycle (TCA cycle); Pentose phosphate pathway; Ascorbate and aldarate metabolism; Fatty acid degradation; Purine metabolism; Alanine, aspartate and glutamate metabolism; Glycine, serine and threonine metabolism; Pyruvate metabolism; Carbon fixation by Calvin cycle; Vitamin B6 metabolism; Nitrogen metabolism
